Lipoprotein biosynthesis (signal peptide cleavage) in Synechococcus elongatus PCC 7942 = FACHB-805

Class: Protein modification. Proteins placed by automatic annotation (unreviewed entries).

Other members. Genes: lspA (Synpcc7942_1726, Q31MG3)
